A KEGG organism pathway
Organism: Camelus dromedarius (Arabian camel) (Eukaryotes > Animals > Mammals > Artiodactyla)
The steps and any description are KEGG's general ones. This genome's genes are matched to them by orthology.

Reaction sequence 1:
1) Propanoyl-CoA => (S)-Methylmalonyl-CoA. ATP + Propanoyl-CoA + HCO3- <=> ADP + Orthophosphate + (S)-Methylmalonyl-CoA (R01859, EC 6.4.1.3). Catalysed by propionyl-CoA carboxylase alpha subunit: PCCA (105094103); propionyl-CoA carboxylase beta subunit: PCCB (105085280).
2) (S)-Methylmalonyl-CoA <=> (R)-Methylmalonyl-CoA. (R)-Methylmalonyl-CoA <=> (S)-Methylmalonyl-CoA (R02765, EC 5.1.99.1). Catalysed by methylmalonyl-CoA/ethylmalonyl-CoA epimerase: MCEE (105093466).
3) (R)-Methylmalonyl-CoA <=> Succinyl-CoA (R00833, EC 5.4.99.2). Catalysed by methylmalonyl-CoA mutase: MMUT (105096579).

Reaction sequence 2 (genes listed for only part of it):
1) Propanoyl-CoA <=> Propenoyl-CoA. Electron-transferring flavoprotein + Propanoyl-CoA <=> Reduced electron-transferring flavoprotein + Propenoyl-CoA (R04432, EC 1.3.8.1). Catalysed by butyryl-CoA dehydrogenase: ACADS (105101985). Alternatively: Propanoyl-CoA + Oxygen <=> Propenoyl-CoA + Hydrogen peroxide (R12356, EC 1.3.3.6). Catalysed by acyl-CoA oxidase: ACOX3 (105103342), ACOX1 (105105527).
2) Propenoyl-CoA <=> 3-Hydroxypropionyl-CoA. 3-Hydroxypropionyl-CoA <=> Propenoyl-CoA + H2O (R03045, EC 4.2.1.17). Catalysed by enoyl-CoA hydratase: ECHS1 (105104592); enoyl-CoA hydratase / 3-hydroxyacyl-CoA dehydrogenase / 3,2-trans-enoyl-CoA isomerase: EHHADH (105085864); enoyl-CoA hydratase / long-chain 3-hydroxyacyl-CoA dehydrogenase: HADHA (105098509).
3) 3-Hydroxypropionyl-CoA => 3-Hydroxypropanoate. 3-Hydroxypropanoate + CoA <=> 3-Hydroxypropionyl-CoA + H2O (R03158, EC 3.1.2.4). Catalysed by 3-hydroxyisobutyryl-CoA hydrolase: HIBCH (105099182).
4) 3-Hydroxypropanoate <=> 3-Oxopropanoate. Reaction R01608. No gene is listed for this step.
5) 3-Oxopropanoate => Acetyl-CoA. 3-Oxopropanoate + CoA + NAD+ <=> Acetyl-CoA + CO2 + NADH + H+ (R00705, EC 1.2.1.18, 1.2.1.27). Catalysed by malonate-semialdehyde dehydrogenase (acetylating) / methylmalonate-semialdehyde dehydrogenase: ALDH6A1 (105086115). Alternatively: 3-Oxopropanoate + CoA + NADP+ <=> Acetyl-CoA + CO2 + NADPH + H+ (R00706, EC 1.2.1.18). Catalysed by malonate-semialdehyde dehydrogenase (acetylating) / methylmalonate-semialdehyde dehydrogenase: ALDH6A1.

Further reactions:
  Propanoyl-CoA <=> Propionyladenylate. Propionyladenylate + CoA <=> AMP + Propanoyl-CoA (R00926, EC 6.2.1.1, 6.2.1.17). Catalysed by acetyl-CoA synthetase: ACSS2 (105084954), ACSS1 (105099846); propionyl-CoA synthetase: ACSS3 (105084888).
  Propionyladenylate <=> Propanoate. ATP + Propanoate <=> Diphosphate + Propionyladenylate (R01354, EC 6.2.1.1, 6.2.1.17). Catalysed by acetyl-CoA synthetase: ACSS2, ACSS1; propionyl-CoA synthetase: ACSS3.
  Thiamin diphosphate + 2-Oxobutanoate => 2-(alpha-Hydroxypropyl)thiamine diphosphate. 2-Oxobutanoate + Thiamin diphosphate <=> 2-(alpha-Hydroxypropyl)thiamine diphosphate + CO2 (R10996, EC 1.2.4.4). Catalysed by 2-oxoisovalerate dehydrogenase E1 component subunit alpha: BCKDHA (105093370); 2-oxoisovalerate dehydrogenase E1 component subunit beta: BCKDHB (105103856).
  2-(alpha-Hydroxypropyl)thiamine diphosphate + Enzyme N6-(lipoyl)lysine <=> Enzyme N6-(S-propyldihydrolipoyl)lysine + Thiamin diphosphate (R10997, EC 1.2.4.4). Catalysed by 2-oxoisovalerate dehydrogenase E1 component subunit alpha: BCKDHA; 2-oxoisovalerate dehydrogenase E1 component subunit beta: BCKDHB.
  Enzyme N6-(S-propyldihydrolipoyl)lysine => Enzyme N6-(dihydrolipoyl)lysine + Propanoyl-CoA. Propanoyl-CoA + Enzyme N6-(dihydrolipoyl)lysine <=> CoA + Enzyme N6-(S-propyldihydrolipoyl)lysine (R10998, EC 2.3.1.168). Catalysed by 2-oxoisovalerate dehydrogenase E2 component (dihydrolipoyl transacylase): DBT (105084969).
  Enzyme N6-(dihydrolipoyl)lysine => Enzyme N6-(lipoyl)lysine. Enzyme N6-(dihydrolipoyl)lysine + NAD+ <=> Enzyme N6-(lipoyl)lysine + NADH + H+ (R07618, EC 1.8.1.4). Catalysed by dihydrolipoyl dehydrogenase: DLD (105093042).
  beta-Alanine <=> 3-Oxopropanoate. beta-Alanine + 2-Oxoglutarate <=> 3-Oxopropanoate + L-Glutamate (R00908, EC 2.6.1.19). Catalysed by 4-aminobutyrate aminotransferase / (S)-3-amino-2-methylpropionate transaminase: ABAT (105098591).
  Acetyl-CoA => Malonyl-CoA. ATP + Acetyl-CoA + HCO3- <=> ADP + Orthophosphate + Malonyl-CoA (R00742, EC 6.4.1.2). Catalysed by acetyl-CoA carboxylase / biotin carboxylase 2: ACACB (105105357); acetyl-CoA carboxylase / biotin carboxylase 1: ACACA (105097853).
  Malonyl-CoA => Acetyl-CoA. Malonyl-CoA <=> Acetyl-CoA + CO2 (R00233, EC 4.1.1.9). Catalysed by malonyl-CoA decarboxylase: MLYCD (105089447).
  (S)-Methylmalonyl-CoA => Propanoyl-CoA. (S)-Methylmalonyl-CoA <=> Propanoyl-CoA + CO2 (R00923, EC 4.1.1.-). Catalysed by ethylmalonyl-CoA/methylmalonyl-CoA decarboxylase: ECHDC1 (105096326).
  (S)-Methylmalonate semialdehyde => Propanoyl-CoA. (S)-Methylmalonate semialdehyde + CoA + NAD+ <=> Propanoyl-CoA + CO2 + NADH + H+ (R00935, EC 1.2.1.27). Catalysed by malonate-semialdehyde dehydrogenase (acetylating) / methylmalonate-semialdehyde dehydrogenase: ALDH6A1.
  Succinate <=> Succinyl-CoA. GTP + Succinate + CoA <=> GDP + Orthophosphate + Succinyl-CoA (R00432, EC 6.2.1.4). Catalysed by succinyl-CoA synthetase alpha subunit: 105094769, SUCLG1 (105097266); succinyl-CoA synthetase beta subunit: SUCLG2 (105095251), SUCLA2 (105101808).
  2-Hydroxybutanoic acid <=> 2-Oxobutanoate. 2-Hydroxybutanoic acid + NAD+ <=> 2-Oxobutanoate + NADH + H+ (R01000, EC 1.1.1.27). Catalysed by L-lactate dehydrogenase: 105095329, 105095330, LDHB (105096484), LDHAL6B (105100946).

The pathway described above: Propanoate metabolism - Camelus dromedarius (Arabian camel)
KEGG pathway cdk00640
Class: Metabolism > Carbohydrate metabolism

Modules complete in this genome:
  Propanoyl-CoA metabolism, propanoyl-CoA => succinyl-CoA (M00741)
